Hexose metabolism in Lacipirellula limnantheis

Class: Carbohydrate metabolism. Proteins placed by automatic annotation (unreviewed entries).

Member: aldose 1-epimerase (EC 5.1.3.3). Genes: mro_1 (I41_18400, A0A517TWB5), mro_2 (I41_19480, A0A517TWL8)
  alpha-D-glucose = beta-D-glucose [RHEA:10264]
